A KEGG organism pathway
Organism: Serpentinimonas maccroryi (Prokaryotes > Bacteria > Betaproteobacteria > Serpentinimonas)
Projected from a reference pathway through KEGG orthologs, so not all of it need apply to this organism.

Genes
- SMCB_0341: outer membrane protein [K12340]
- secD (SMCB_1960): preprotein translocase subunit SecD [K03072]
- secF (SMCB_1961): preprotein translocase subunit SecF [K03074]
- secE (SMCB_2048): preprotein translocase subunit SecE [K03073]
- secG (SMCB_1307): preprotein translocase subunit SecG [K03075]
- secY (SMCB_0045): preprotein translocase subunit SecY [K03076]
- SMCB_1959: preprotein translocase subunit YajC [K03210]
- SMCB_2386: preprotein translocase subunit YidC [K03217]
- secA (SMCB_0135): preprotein translocase subunit SecA [K03070; EC 7.4.2.8]
- ftsY (SMCB_0870): signal recognition particle GTPase [K03110]
- secB (SMCB_1228): preprotein translocase subunit SecB [K03071]
- SMCB_1464: signal recognition particle GTPase [K03106; EC 3.6.5.4]
- SMCB_1538: Sec-independent protein secretion pathway component [K03116]
- SMCB_1537: Sec-independent protein secretion pathway component [K03117]
- SMCB_1536: Sec-independent protein secretion pathway component TatC [K03118]

This pathway is Bacterial secretion system - Serpentinimonas maccroryi.
KEGG pathway cbab03070
Class: Environmental Information Processing > Membrane transport

Gram-negative bacteria secrete a wide range of proteins whose functions include biogenesis of organelles, such as pilli and flagella, nutrient acquisition, virulence, and efflux of drugs and other toxins. Six distinct secretion systems have been shown to mediate protein export through the inner and outer membranes of Gram-negative bacteria. These pathways are highly conserved throughout the Gram-negative bacterial species. In Gram-positive bacteria, secreted proteins are commonly translocated across the single membrane by the Sec pathway or the two-arginine (Tat) pathway.
